Organism: Lotus japonicus
Source: MapMan bin assignment (PLAZA 5.0)

Genes assigned to this bin (1):
- Lj6g0022899

MapMan bin: Protein biosynthesis > organelle machinery > mitochondrial ribosome > large ribosomal subunit proteome > component mtRPL4
Identifier: 17.7.1.1.5
Parent bin: Protein biosynthesis > organelle machinery > mitochondrial ribosome > large ribosomal subunit proteome
